Organism: Hymenobacter taeanensis. Proteins placed by automatic annotation (unreviewed entries).

Member: tRNA-guanosine(34) preQ1 transglycosylase (EC 2.4.2.29). Genes: tgt (HMJ29_11290, A0A6M6BHH2)
  7-aminomethyl-7-carbaguanine + guanosine(34) in tRNA = 7-aminomethyl-7-carbaguanosine(34) in tRNA + guanine [RHEA:24104]
Member: S-adenosylmethionine:tRNA ribosyltransferase-isomerase (EC 2.4.99.17). Genes: queA (HMJ29_02000, A0A6M6BCW6), queA (HMJ29_08435, A0A6M6BFG2)
  7-aminomethyl-7-carbaguanosine(34) in tRNA + S-adenosyl-L-methionine = epoxyqueuosine(34) in tRNA + adenine + L-methionine + 2 H(+) [RHEA:32155]
Member: epoxyqueuosine reductase (EC 1.17.99.6). Genes: queG (HMJ29_03355, A0A6M6BE75)
  epoxyqueuosine(34) in tRNA + AH2 = queuosine(34) in tRNA + A + H2O [RHEA:32159]

Pathway: tRNA-queuosine biosynthesis (trna modification) in Hymenobacter taeanensis.
